Pathway: Mycolic acid biosynthesis - Ensifer aridi
KEGG pathway eaw00074
Organism: Ensifer aridi (Prokaryotes > Bacteria > Alphaproteobacteria > Ensifer)
The steps and any description are KEGG's general ones. This genome's genes are matched to them by orthology.
Only part of this genome's gene assignments is listed here.
Class: Metabolism > Lipid metabolism

[Reactions]
- Acetyl-CoA => Malonyl-CoA. ATP + Acetyl-CoA + HCO3- <=> ADP + Orthophosphate + Malonyl-CoA (R00742, EC 6.4.1.2). Catalysed by acetyl-CoA/propionyl-CoA/long-chain acyl-CoA carboxylase, biotin carboxylase, biotin carboxyl carrier protein: ACEP9W_24410.
- Malonyl-CoA + Acyl-carrier protein => Malonyl-[acyl-carrier protein]. Malonyl-CoA + Acyl-carrier protein <=> CoA + Malonyl-[acyl-carrier protein] (R01626, EC 2.3.1.39). Catalysed by [acyl-carrier-protein] S-malonyltransferase: fabD (ACEP9W_08260).
- Very-long-chain acyl-CoA => Very-long-chain alpha-carboxyacyl-CoA. ATP + Very-long-chain acyl-CoA + HCO3- <=> ADP + Orthophosphate + Very-long-chain alpha-carboxyacyl-CoA (R13256, EC 6.4.1.-). Catalysed by acetyl-CoA/propionyl-CoA/long-chain acyl-CoA carboxylase, biotin carboxylase, biotin carboxyl carrier protein: ACEP9W_24410.
- Apo-[acyl-carrier protein] => Acyl-carrier protein. CoA + Apo-[acyl-carrier protein] <=> Adenosine 3',5'-bisphosphate + Acyl-carrier protein (R01625, EC 2.7.8.7). Catalysed by holo-[acyl-carrier protein] synthase: acpS (ACEP9W_08590).
